Glyoxylate cycle in Melampsora larici-populina 98AG31

Class: Carbohydrate metabolism. Proteins placed by automatic annotation (unreviewed entries).

Sub-pathway: (S)-malate from isocitrate
Step 2 of 2: malate synthase (EC 2.3.3.9). Genes: MELLADRAFT_90486 (F4RX29)
  glyoxylate + acetyl-CoA + H2O = (S)-malate + CoA + H(+) [RHEA:18181]
